D-alanine biosynthesis in Oceanobacillus bengalensis

Class: Amino-acid biosynthesis. Proteins placed by automatic annotation (unreviewed entries).

Sub-pathway: D-alanine from L-alanine
Step 1 of 1: alanine racemase (EC 5.1.1.1). Genes: D8M05_17515 (A0A494YSK3), alr (D8M05_11765, A0A494YXT2)
  L-alanine = D-alanine [RHEA:20249]
